Dimethylallyl diphosphate biosynthesis in Pseudoxanthobacter soli DSM 19599

Class: Isoprenoid biosynthesis. Proteins placed by automatic annotation (unreviewed entries).

Sub-pathway: dimethylallyl diphosphate from (2E)-4-hydroxy-3-methylbutenyl diphosphate
Step 1 of 1: 4-hydroxy-3-methylbut-2-enyl diphosphate reductase (EC 1.17.7.4). Genes: ispH (SAMN02745172_00164, A0A1M7Z5E3)
  dimethylallyl diphosphate + 2 oxidized [2Fe-2S]-[ferredoxin] + H2O = (2E)-4-hydroxy-3-methylbut-2-enyl diphosphate + 2 reduced [2Fe-2S]-[ferredoxin] + 2 H(+) [RHEA:24825]
  isopentenyl diphosphate + 2 oxidized [2Fe-2S]-[ferredoxin] + H2O = (2E)-4-hydroxy-3-methylbut-2-enyl diphosphate + 2 reduced [2Fe-2S]-[ferredoxin] + 2 H(+) [RHEA:24488]
